Acarbose and validamycin biosynthesis - Gemmatimonas phototrophica
KEGG pathway gph00525
Organism: Gemmatimonas phototrophica (Prokaryotes > Bacteria > Gemmatimonadota > Gemmatimonas)
Derived from the reference map by orthology, which does not show that the pathway is active here.
Only part of this genome's gene assignments is listed here.
Class: Metabolism > Biosynthesis of other secondary metabolites

Reactions:
  D-Glucose 1-phosphate => dTDP-glucose. dTTP + D-Glucose 1-phosphate <=> Diphosphate + dTDP-glucose (R02328, EC 2.7.7.24). Catalysed by glucose-1-phosphate thymidylyltransferase: GEMMAAP_12570, GEMMAAP_12580.
  dTDP-glucose => dTDP-4-oxo-6-deoxy-D-glucose. dTDP-glucose <=> dTDP-4-oxo-6-deoxy-D-glucose + H2O (R06513, EC 4.2.1.46). Catalysed by dTDP-glucose 4,6-dehydratase: GEMMAAP_03645.
